Rickettsia prowazekii str. GvV257

Carbohydrate-active enzymes of this genome, by CAZy family (locus or protein name [GenBank protein]).
Taxonomy ID: 1105098
Lineage: cellular organisms; Bacteria; Pseudomonadati; Pseudomonadota; Alphaproteobacteria; Rickettsiales; Rickettsiaceae; Rickettsieae; Rickettsia; typhus group; Rickettsia prowazekii
Glycoside Hydrolases (GH) in 2 proteins; GlycosylTransferases (GT) in 13 proteins; Carbohydrate Esterases (CE) in 1 proteins

GH3
  MA5_00465 [AFE52293.1]
GH23
  MA5_03300 [AFE52836.1]
GT2
  MA5_03015 [AFE52779.1]
  MA5_03530 [AFE52882.1]
  MA5_02425 [AFE52663.1]
GT4
  MA5_03370 [AFE52850.1]
  MA5_03040 [AFE52784.1]
  MA5_03000 [AFE52776.1]
  MA5_03020 [AFE52780.1]
GT19
  MA5_02930 (LpxB) [AFE52762.1]
GT28
  MA5_03360 (MurG) [AFE52848.1]
GT30
  MA5_01790 [AFE52538.1]
GT51
  MA5_00995 [AFE52388.1]
GT119
  MA5_02720 [AFE52720.1]
  MA5_03355 [AFE52847.1]
CE11
  MA5_02600 (LpxC) [AFE52698.1]